Reactions with no subsystem in Ottowia thiooxydans DSM 14619
Subsystem of EMBL GEMs Ottowia thiooxydans DSM 14619, a genome-scale metabolic model of Ottowia thiooxydans DSM 14619. It holds 22 reactions and 18 genes.

1. Alcohol dehydrogenase (propanol), EC 1.1.1.202
   Nicotinamide adenine dinucleotide + 1-Propanol <-> H+ + Nicotinamide adenine dinucleotide - reduced + Propanal  (cytosol)
   Genes: WP_028601452.1

2. Alcohol dehydrogenase (butanol) NADP depnedent, EC 1.1.1, 1.1.1.-, 1.1.1.1
   Nicotinamide adenine dinucleotide phosphate + Butanol -> Butanal + H+ + Nicotinamide adenine dinucleotide phosphate - reduced  (cytosol)
   Genes: WP_028605610.1

3. Arsenate reductase (thioredoxin), EC 1.20.4.4
   Arsenate + Reduced thioredoxin -> Arsenite + H2O + Oxidized thioredoxin  (cytosol)

4. 4 carboxymuconolactone decarboxylase, EC 4.1.1.44
   4-Carboxymuconolactone -> CO2 + H+ + 5-Oxo-4,5-dihydrofuran-2-acetate  (cytosol)
   Genes: WP_028603842.1

5. CYSS2, EC 2.5.1.47
   O-Acetyl-L-serine + Thiosulfate -> Acetate + S-Sulfo-L-cysteine  (cytosol)
   Genes: WP_028601659.1

6. 3 hydroxyacyl CoA dehydratase  3 hydroxydodecanoyl CoA
   (S)-3-Hydroxydodecanoyl-CoA <-> H2O + Trans Dodec 2 enoyl CoA  (cytosol)
   Genes: WP_051235820.1 or WP_051236843.1

7. Glutaredoxin reductase, EC 1.8.4.2
   Glutaredoxin (oxidized) + 2 Reduced glutathione -> Glutaredoxin (reduced) + Oxidized glutathione  (cytosol)
   Genes: WP_028603168.1 or WP_028603559.1

8. Glutathione peroxidase
   Oxidized glutathione + 2 H2O <-> 2 Reduced glutathione + Hydrogen peroxide  (extracellular space)
   Genes: WP_051237353.1

9. 3 hydroxyacyl CoA dehydrogenase  acetoacetyl CoA
   Acetoacetyl-CoA + H+ + Nicotinamide adenine dinucleotide - reduced <-> Nicotinamide adenine dinucleotide + S 3 Hydroxybutyryl CoA  (cytosol)
   Genes: WP_028601982.1 or WP_028602024.1

10. 3 hydroxyacyl CoA dehydratase  3 hydroxybutanoyl CoA
   S 3 Hydroxybutyryl CoA <-> Crotonoyl-CoA + H2O  (cytosol)
   Genes: WP_051235820.1 or WP_051236843.1

11. 3-ketoacyl-CoA thiolase, EC 2.3.1.9
   3-Oxohexanoyl-CoA + Coenzyme A -> Acetyl-CoA + Butanoyl-CoA  (cytosol)
   Genes: WP_028601614.1 or WP_028604909.1

12. Hydroxymethylglutaryl CoA synthase (ir), EC 2.3.3.10
   Acetoacetyl-CoA + Acetyl-CoA + H2O -> Coenzyme A + H+ + Hydroxymethylglutaryl CoA  (cytosol)

13. 3-ketoacyl-CoA thiolase, EC 2.3.1.9
   3-Oxooctanoyl-CoA + Coenzyme A -> Acetyl-CoA + Hexanoyl-CoA (n-C6:0CoA)  (cytosol)
   Genes: WP_028604909.1

14. 3-ketoacyl-CoA thiolase, EC 2.3.1.9
   3-Oxodecanoyl-CoA + Coenzyme A -> Acetyl-CoA + Octanoyl-CoA (n-C8:0CoA)  (cytosol)
   Genes: WP_028604909.1

15. 3-ketoacyl-CoA thiolase, EC 2.3.1.9
   3-Oxododecanoyl-CoA + Coenzyme A -> Acetyl-CoA + Decanoyl-CoA (n-C10:0CoA)  (cytosol)
   Genes: WP_028604909.1

16. 3-ketoacyl-CoA thiolase, EC 2.3.1.9
   3-Oxotetradecanoyl-CoA + Coenzyme A -> Acetyl-CoA + Dodecanoyl-CoA (n-C12:0CoA)  (cytosol)
   Genes: WP_028604909.1

17. 3-ketoacyl-CoA thiolase, EC 2.3.1.9
   3-Oxohexadecanoyl-CoA + Coenzyme A -> Acetyl-CoA + Tetradecanoyl-CoA (n-C14:0CoA)  (cytosol)
   Genes: WP_028604909.1

18. NADH oxidase, EC 1.6.3.3
   H+ + Nicotinamide adenine dinucleotide - reduced + O2 -> Hydrogen peroxide + Nicotinamide adenine dinucleotide  (cytosol)
   Genes: WP_028602981.1 and WP_028604776.1

19. OP4ENH3, EC 4.2.1.80
   H2O + 2-Oxopent-4-enoate -> 4-Hydroxy-2-oxopentanoate  (cytosol)
   Genes: WP_028603204.1

20. HOPNTAL3, EC 4.1.3.39
   4-Hydroxy-2-oxopentanoate -> Acetaldehyde + Pyruvate  (cytosol)
   Genes: WP_028602359.1

21. Phosphoglycerate mutase, EC 5.4.2.12
   3-Phospho-D-glycerate <-> D-Glycerate 2-phosphate  (cytosol)
   Genes: WP_028603523.1

22. Biomass reaction
   0.000215957 10-Formyltetrahydrofolate + 0.497466 L-Alanine + 0.000215957 S-Adenosyl-L-methionine + 0.286451 L-Arginine + 0.233442 L-Asparagine + 0.233442 L-Aspartate + 52.4155 ATP + 0.00504062 Calcium + 0.00504062 Chloride + 0.000557809 Coenzyme A + 9.68419e-05 Co2+ + 0.129292 CTP + 0.000686609 Cu2+ + 0.0886878 L-Cysteine + 0.0253397 DATP + 0.0261638 DCTP + 0.0261638 DGTP + 0.0253397 DTTP + 0.000215957 Flavin adenine dinucleotide oxidized + 0.00650293 Fe2+ + 0.00756142 Fe3+ + 0.254849 L-Glutamine + 0.254849 L-Glutamate + 0.59329 Glycine + 0.208303 GTP + 47.0666 H2O + 0.0917461 L-Histidine + 0.281354 L-Isoleucine + 0.189029 Potassium + 0.436303 L-Leucine + 0.332324 L-Lysine + 0.148832 L-Methionine + 0.00840103 Magnesium + 0.000215957 5,10-Methylenetetrahydrofolate + 0.000669178 Mn2+ + 9.68419e-05 Menaquinol 8 + 0.00177318 Nicotinamide adenine dinucleotide + 0.000432883 Nicotinamide adenine dinucleotide phosphate + 0.179414 L-Phenylalanine + 0.214074 L-Proline + 0.000215957 Pyridoxal 5'-phosphate + 0.000215957 Riboflavin + 0.208977 L-Serine + 0.004201 Sulfate + 0.000215957 5,6,7,8-Tetrahydrofolate + 0.000215957 Thiamine diphosphate + 0.245675 L-Threonine + 0.0550478 L-Tryptophan + 0.133541 L-Tyrosine + 0.0968419 Undecaprenyl-diphospho-N-acetylmuramoyl-(N-acetylglucosamine)-L-ala-D-glu-meso-2,6-diaminopimeloyl-D-ala-D-ala + 0.139553 UTP + 0.409798 L-Valine + 0.000330231 Zinc -> 52.2462 ADP + 52.2462 H+ + 52.242 Phosphate + 0.749462 Diphosphate  (cytosol)

Genes: WP_028601452.1, WP_028605610.1, WP_028603842.1, WP_028601659.1, WP_051235820.1, WP_051236843.1, WP_028603168.1, WP_028603559.1, WP_051237353.1, WP_028601982.1, WP_028602024.1, WP_028602359.1, WP_028601614.1, WP_028604909.1, WP_028602981.1, WP_028604776.1, WP_028603204.1, WP_028603523.1